Organism: Amorphotheca resinae ATCC 22711. Proteins placed by automatic annotation (unreviewed entries).

Other members. Genes: M430DRAFT_109112 (A0A2T3AS68)

Pathway: L-lysine degradation via saccharopine pathway (amino-acid degradation) in Amorphotheca resinae ATCC 22711.
